Oxidative phosphorylation in Rivibacter subsaxonicus

Class: Energy metabolism. Proteins placed by automatic annotation (unreviewed entries).

Member: cytochrome-c oxidase (EC 7.1.1.9). Genes: EV670_2949 (A0A4Q7VGW5), EV670_2373 (A0A4Q7VNN2), EV670_1972 (A0A4V2FUA4)
  4 Fe(II)-[cytochrome c] + O2 + 8 H(+)(in) = 4 Fe(III)-[cytochrome c] + 2 H2O + 4 H(+)(out) [RHEA:11436]
Other members. Genes: EV670_2376 (A0A4Q7VNL6)
